# Carbon fixation in photosynthetic organisms - Marinilactibacillus sp. 15R
KEGG pathway marr00710
Organism: Marinilactibacillus sp. 15R (Prokaryotes > Bacteria > Bacilli > Marinilactibacillus)
Projected from a reference pathway through KEGG orthologs, so not all of it need apply to this organism.
Class: Metabolism > Energy metabolism

Reductive pentose phosphate cycle (Calvin cycle) (module M00165, partly present):
1. CO2 + D-Ribulose 1,5-bisphosphate => 3-Phospho-D-glycerate. Reaction R00024. No gene is listed for this step.
2. 3-Phospho-D-glycerate => 3-Phospho-D-glyceroyl phosphate. ATP + 3-Phospho-D-glycerate <=> ADP + 3-Phospho-D-glyceroyl phosphate (R01512, EC 2.7.2.3). Catalysed by phosphoglycerate kinase: BKP56_13405.
3. 3-Phospho-D-glyceroyl phosphate => D-Glyceraldehyde 3-phosphate. D-Glyceraldehyde 3-phosphate + Orthophosphate + NAD+ <=> 3-Phospho-D-glyceroyl phosphate + NADH + H+ (R01061, EC 1.2.1.12). Catalysed by glyceraldehyde 3-phosphate dehydrogenase (phosphorylating): BKP56_03045, BKP56_12840, BKP56_12970, BKP56_13410, BKP56_13415.
4. D-Glyceraldehyde 3-phosphate <=> Glycerone phosphate (R01015, EC 5.3.1.1). Catalysed by triosephosphate isomerase (TIM): BKP56_00100, BKP56_11320, BKP56_13400.
5. D-Glyceraldehyde 3-phosphate + Glycerone phosphate => D-Fructose 1,6-bisphosphate. D-Fructose 1,6-bisphosphate <=> Glycerone phosphate + D-Glyceraldehyde 3-phosphate (R01068, EC 4.1.2.13). Catalysed by fructose-bisphosphate aldolase, class I: BKP56_04060, BKP56_12960.
6. D-Fructose 1,6-bisphosphate => D-Fructose 6-phosphate. D-Fructose 1,6-bisphosphate + H2O <=> D-Fructose 6-phosphate + Orthophosphate (R00762, EC 3.1.3.11). Catalysed by fructose-1,6-bisphosphatase III: BKP56_00885.
7. D-Fructose 6-phosphate + D-Glyceraldehyde 3-phosphate <=> D-Erythrose 4-phosphate + D-Xylulose 5-phosphate (R01067, EC 2.2.1.1). Catalysed by transketolase: BKP56_08785, BKP56_10660, BKP56_11285.
8. D-Erythrose 4-phosphate + Glycerone phosphate => Sedoheptulose 1,7-bisphosphate. Sedoheptulose 1,7-bisphosphate <=> Glycerone phosphate + D-Erythrose 4-phosphate (R01829, EC 4.1.2.13). Catalysed by fructose-bisphosphate aldolase, class I: BKP56_04060, BKP56_12960.
9. From the product of step 7: D-Erythrose 4-phosphate + D-Fructose 6-phosphate => Sedoheptulose 7-phosphate + D-Glyceraldehyde 3-phosphate. Sedoheptulose 7-phosphate + D-Glyceraldehyde 3-phosphate <=> D-Erythrose 4-phosphate + D-Fructose 6-phosphate (R08575, EC 2.2.1.2). Catalysed by transaldolase: BKP56_11325, BKP56_12735.
10. From the product of step 8: Sedoheptulose 1,7-bisphosphate => Sedoheptulose 7-phosphate. Reaction R01845. No gene is listed for this step.
11. Sedoheptulose 7-phosphate + D-Glyceraldehyde 3-phosphate <=> D-Ribose 5-phosphate + D-Xylulose 5-phosphate (R01641, EC 2.2.1.1). Catalysed by transketolase: BKP56_08785, BKP56_10660, BKP56_11285.
12. D-Ribose 5-phosphate <=> D-Ribulose 5-phosphate (R01056, EC 5.3.1.6). Catalysed by ribose 5-phosphate isomerase A: BKP56_05285; ribose 5-phosphate isomerase B: BKP56_10665, BKP56_11330.
13. From the product of step 11: D-Xylulose 5-phosphate => D-Ribulose 5-phosphate. D-Ribulose 5-phosphate <=> D-Xylulose 5-phosphate (R01529, EC 5.1.3.1). Catalysed by ribulose-phosphate 3-epimerase: BKP56_08365, BKP56_10655.
14. D-Ribulose 5-phosphate => D-Ribulose 1,5-bisphosphate. Reaction R01523. No gene is listed for this step.
